Propanoate metabolism - Novilysobacter avium
KEGG pathway lavi00640
Organism: Novilysobacter avium (Prokaryotes > Bacteria > other Gammaproteobacteria > Novilysobacter)
Derived from the reference map by orthology, which does not show that the pathway is active here.
Class: Metabolism > Carbohydrate metabolism

Methylcitrate cycle (module M00982, complete in this genome)
1) Oxaloacetate + Propanoyl-CoA <=> 2-Methylcitrate. 2-Methylcitrate + CoA <=> Propanoyl-CoA + Oxaloacetate + H2O (R00931, EC 2.3.3.5). Catalysed by 2-methylcitrate synthase: prpC (INQ42_02720).
2) 2-Methylcitrate => 2-Methyl-trans-aconitate. 2-Methylcitrate <=> 2-Methyl-trans-aconitate + H2O (R11263, EC 4.2.1.117). Catalysed by 2-methylcitrate dehydratase (2-methyl-trans-aconitate forming): acnD (INQ42_05765).
3) 2-Methyl-trans-aconitate <=> (Z)-But-2-ene-1,2,3-tricarboxylate (R11264, EC 5.3.3.-). Catalysed by 2-methylaconitate isomerase: prpF (INQ42_05770).
* Alternative to steps 2-3: 2-Methylcitrate => (Z)-But-2-ene-1,2,3-tricarboxylate. 2-Methylcitrate <=> (Z)-But-2-ene-1,2,3-tricarboxylate + H2O (R04424, EC 4.2.1.79). Catalysed by 2-methylcitrate dehydratase: INQ42_02735.
4) (Z)-But-2-ene-1,2,3-tricarboxylate <=> (2S,3R)-3-Hydroxybutane-1,2,3-tricarboxylate. (2S,3R)-3-Hydroxybutane-1,2,3-tricarboxylate <=> (Z)-But-2-ene-1,2,3-tricarboxylate + H2O (R04425, EC 4.2.1.99). Catalysed by aconitate hydratase A / 2-methylisocitrate dehydratase: acnA (INQ42_06355).
5) (2S,3R)-3-Hydroxybutane-1,2,3-tricarboxylate <=> Succinate. (2S,3R)-3-Hydroxybutane-1,2,3-tricarboxylate <=> Pyruvate + Succinate (R00409, EC 4.1.3.30). Catalysed by isocitrate/methylisocitrate lyase: aceA (INQ42_12140); methylisocitrate lyase: prpB (INQ42_12415).
6) Succinate => Fumarate. Quinone + Succinate <=> Hydroquinone + Fumarate (R02164, EC 1.3.5.1). Catalysed by succinate dehydrogenase flavoprotein subunit: INQ42_07810; succinate dehydrogenase iron-sulfur subunit: INQ42_07805; succinate dehydrogenase cytochrome b subunit: sdhC (INQ42_07820); succinate dehydrogenase membrane anchor subunit: sdhD (INQ42_07815).
7) Fumarate => (S)-Malate. (S)-Malate <=> Fumarate + H2O (R01082, EC 4.2.1.2). Catalysed by fumarate hydratase, class I: INQ42_05870; fumarate hydratase, class II: INQ42_07425.
8) (S)-Malate => Oxaloacetate. (S)-Malate + NAD+ <=> Oxaloacetate + NADH + H+ (R00342, EC 1.1.1.37). Catalysed by malate dehydrogenase: INQ42_02715.

Further reactions
* Propenoyl-CoA <=> 3-Hydroxypropionyl-CoA. 3-Hydroxypropionyl-CoA <=> Propenoyl-CoA + H2O (R03045, EC 4.2.1.17). Catalysed by 3-hydroxyacyl-CoA dehydrogenase / enoyl-CoA hydratase / 3-hydroxybutyryl-CoA epimerase: INQ42_09125.
* Propanoyl-CoA <=> Propionyladenylate. Propionyladenylate + CoA <=> AMP + Propanoyl-CoA (R00926, EC 6.2.1.1). Catalysed by acetyl-CoA synthetase: acs (INQ42_01215).
* Propionyladenylate <=> Propanoate. ATP + Propanoate <=> Diphosphate + Propionyladenylate (R01354, EC 6.2.1.1). Catalysed by acetyl-CoA synthetase: acs.
* Thiamin diphosphate + 2-Oxobutanoate => 2-(alpha-Hydroxypropyl)thiamine diphosphate. 2-Oxobutanoate + Thiamin diphosphate <=> 2-(alpha-Hydroxypropyl)thiamine diphosphate + CO2 (R10996, EC 1.2.4.4). Catalysed by 2-oxoisovalerate dehydrogenase E1 component subunit alpha: pdhA (INQ42_01660); 2-oxoisovalerate dehydrogenase E1 component subunit beta: INQ42_01655; 2-oxoisovalerate dehydrogenase E1 component: INQ42_07835.
* 2-(alpha-Hydroxypropyl)thiamine diphosphate + Enzyme N6-(lipoyl)lysine <=> Enzyme N6-(S-propyldihydrolipoyl)lysine + Thiamin diphosphate (R10997, EC 1.2.4.4). Catalysed by 2-oxoisovalerate dehydrogenase E1 component subunit alpha: pdhA; 2-oxoisovalerate dehydrogenase E1 component subunit beta: INQ42_01655; 2-oxoisovalerate dehydrogenase E1 component: INQ42_07835.
* Enzyme N6-(S-propyldihydrolipoyl)lysine => Enzyme N6-(dihydrolipoyl)lysine + Propanoyl-CoA. Propanoyl-CoA + Enzyme N6-(dihydrolipoyl)lysine <=> CoA + Enzyme N6-(S-propyldihydrolipoyl)lysine (R10998, EC 2.3.1.168). Catalysed by 2-oxoisovalerate dehydrogenase E2 component (dihydrolipoyl transacylase): INQ42_01650.
* Enzyme N6-(dihydrolipoyl)lysine => Enzyme N6-(lipoyl)lysine. Enzyme N6-(dihydrolipoyl)lysine + NAD+ <=> Enzyme N6-(lipoyl)lysine + NADH + H+ (R07618, EC 1.8.1.4). Catalysed by dihydrolipoyl dehydrogenase: INQ42_02335, lpdA (INQ42_07455), lpdA (INQ42_11020).
* Propanoate <=> Propanoyl phosphate. ATP + Propanoate <=> ADP + Propanoyl phosphate (R01353, EC 2.7.2.1). Catalysed by acetate kinase: INQ42_05110.
* Propenoyl-CoA => Propanoyl-CoA. Propanoyl-CoA + NADP+ <=> Propenoyl-CoA + NADPH + H+ (R00919, EC 1.3.1.-). Catalysed by acrylyl-CoA reductase (NADPH): INQ42_07465.
* Acetyl-CoA => Malonyl-CoA. ATP + Acetyl-CoA + HCO3- <=> ADP + Orthophosphate + Malonyl-CoA (R00742, EC 6.4.1.2). Catalysed by acetyl-CoA carboxylase, biotin carboxylase subunit: accC (INQ42_01915); acetyl-CoA carboxylase carboxyl transferase subunit alpha: INQ42_08875; acetyl-CoA carboxylase carboxyl transferase subunit beta: INQ42_08000; acetyl-CoA carboxylase biotin carboxyl carrier protein: INQ42_01920.
* Succinate <=> Succinyl-CoA. ATP + Succinate + CoA <=> ADP + Orthophosphate + Succinyl-CoA (R00405, EC 6.2.1.5). Catalysed by succinyl-CoA synthetase alpha subunit: sucD (INQ42_02885); succinyl-CoA synthetase beta subunit: sucC (INQ42_02880).

Modules complete in this genome
* Methylcitrate cycle (M00982)
